Organism: Arabidopsis thaliana
Source: PlantRegMap
Method: promoter motif matches that lie in conserved elements or pass the FunTFBS conservation filter

Targets with a functional binding site (FunTFBS) (74):
AT1G74780, AT3G29305, emb2734, AT1G10090, APRL6, TIM23-1, AT5G47340, AT5G23850, AT1G01990, SLK1, bZIP44, LSF1, CMPG2, ERF53, LEA, AT2G42710, AT2G42110, TFIIB, ATSUV3, AT5G57100, AT2G33000, AT3G53040, SCL28, AT3G13880, AT5G15060,
MUR3, CRSH, PTAC6, XXT5, GAUT3, AT4G26980, PBD2, NAC045, LEA7, CEV1, Cpn60alpha2, AT1G71730, AT4G35720, AT5G23027, AT5G51260, AT3G57157, AT1G12423, AT5G15070, TSB2, BAM1, NHL1, RAB1C, AT4G33500, PRP1, AT5G56880,
AT5G33421, AT4G28140, AT3G53370, TPR3, AT4G22320, AT1G75388, AT4G19010, RHD3, AT1G74370, AT3G24180, EMB1674, WRKY7, AT1G64618, MSL3, AT5G01881, CMT2, MOS4, AT1G71740, AT5G19875, TPR2, AT4G33467, FBS1, NET1D, AT5G39410

Targets with a motif in a conserved element (331):
AT4G05091, PHT3;1, AT3G51650, AT4G39952, AT4G03140, AT4G24370, AT5G38730, AT5G62580, AT5G37130, AT3G05220, AT4G21902, NRPE3B, TH1, AT2G36300, LOX4, AT1G16489, AT5G66060, AT1G33290, AT3G61480, FC2, AT1G77992, AT2G15950, AT1G08950, AT5G14680, ABCB18,
ATMG01380, ACS8, AT4G20030, AT2G44500, PDE338, CRK3, AT1G54260, WRKY23, PGPS2, ABI4, AT1G30475, MAML-4, AT1G26450, RUS1, AT3G25990, AT2G21040, AT5G55410, ATCG01200, WDL1, AT4G37660, AT4G29640, AT2G07672, APX3, AT3G22920, AT2G01060,
SRF6, AT2G02720, AT1G02110, AT3G15670, AT5G28660, AT4G23840, AT5G05220, AT5G57391, BZIP53, GH9B1, AT2G26600, AT5G54165, AT5G11650, AT4G31290, AT2G20920, ATMG00300, AT5G64650, CSLG3, BTF3, CXIP1, AT1G20290, HB-8, AT2G42230, AT5G58450, MYB42,
CDS4, AGL26, RPL18, HVA22D, NodGS, AT5G54720, AT3G60340, AT1G16480, AT4G38120, AOR, AT3G07910, CP29, NTMC2T5.2, AT4G15260, Hsp70b, TOM22-I, PP2-A1, CYCB2;4, AT1G56085, AT1G13410, NIMIN-2, AT1G77680, AT2G46190, AT4G16940, AT1G12440,
AT3G61030, MYB12, AT5G10710, MIR172b, AT3G63070, AT4G02250, AT4G36550, PDCB1, TET2, ABCB15, ENODL18, AT5G01200, AARE, AT3G21755, GLP8, MSH3, AT5G45920, AGO10, cwINV4, AT3G60950, MORF1, ATCG00930, AT1G12150, ELC, AT2G44770,
ERF38, AT2G22890, AT1G15870, AT2G05786, AT3G16010, AT1G78780, HAC5, AT4G28260, HAG1, GC4, AT2G42170, AT3G53860, ABCB17, HUA2, AT5G10700, AT2G42240, AT5G42470, AT5G43245, AT4G26390, TPR7, AT2G01021, AT4G00750, ATMG01370, MAT3, AT5G58030,
SEF, ATP-PRT2, WOX7, AT5G08050, AT1G62970, AT4G18530, ATAF1, AT4G00980, AT3G62422, AT4G24380, MYB11, AT5G42070, AT5G02870, AT2G31930, AT1G16040, AFP2, AT3G59068, PUB8, APX6, AGF1, PUP18, AT3G60810, AT4G19190, RLK902, PRP2,
AT1G48170, UGT85A4, HSP93-III, ATPD, AT4G17760, FZL, LKP2, WAG1, AT4G00040, EXO70H4, LRL3, MTM2, AT1G03940, AT3G41979, AT3G59540, AT3G22600, PP2C5, AT3G09410, AT4G29090, AT2G21195, CGL1, AT1G51440, AT2G01070, AT2G15960, AT3G60647,
AT3G01620, AT3G04732, AT3G24860, AT3G51057, AT4G33560, ADF6, AT2G23070, PRP39, CKA3, AT1G34160, APL2, cpHsc70-2, AT3G61540, CPNIFS, AT5G54170, AT2G45620, AT1G74470, AT4G38760, SDR5, AHL22, AT2G01020, AT5G03890, RHB1A, AT1G23750, AT4G36105,
ATMG01050, AT2G37200, AT2G17630, MYB97, AT4G38140, AT1G14590, AT4G09649, AT3G18210, FAP1, AT3G02120, AT1G12160, SK20, TSK, AT3G27640, AT2G04230, AT3G10680, NFU4, PAP8, SOB3, AT1G71530, FRS4, AT5G19150, OPS, AT5G14050, NAP7,
FKD1, PnsL2, PRORP3, AT3G57540, AT5G45910, AT5G18850, NHX5, AT5G13100, GAUT15, TOC1, RUS2, AT3G21215, RID3, AT3G48880, AtVEX1, AT5G66053, NAC3, AT2G42320, MUB4, MBD6, MYB120, ELI3-2, AT3G01085, SNOR37-2, AT2G26690,
AT2G05790, AT1G17615, AT5G11720, AT3G59470, CESA5, BIOF, AT5G13830, AT5G47660, PRMT11, ATMG00516, AT1G64107, UCP3, DI21, AT3G60805, AT2G43460, AGP9, AT5G19151, AT5G48730, AT4G16400, AT5G58020, LD, AT5G58620, AT4G36960, CSTF77, AT3G28750,
IAA19, HSF1, CDKB1;2, AT4G30740, AT4G22460, THO5, AT1G70000, NOL, AT3G02690, AT4G23520, AT1G69080, AT2G48080, TAS2, AT4G37520, MEE22, AT5G38720, AT3G51644, AT4G22810, APM1, IMPA-7, AT3G51940, FIP2, AT5G44530, AT5G47330, FBS3,
GATL5, AT2G47950, AT4G38640, TPR16, AT3G09430, AT5G01780

Regulon: RAP2.4 targets
Transcription factor gene: AT1G78080
Family: ERF
Product: uncharacterized protein
